One subsystem of AGORA2 Staphylococcus arlettae CVD059, a genome-scale metabolic model of Staphylococcus arlettae CVD059, version 2.01: 10 reactions and 13 genes.

1. Alanine glyoxylate aminotransferase (irreversible), EC 2.6.1.44
   L-alanine + glyoxylate → Glycine + Pyruvate  (cytosol)
   Genes: g.25560.CDS.1933 and g.25560.CDS.1933
   MetaNetX MNXR574

2. L-alanine dehydrogenase, EC 1.4.1.1
   L-alanine + H2O + NAD+ → H+ + NADH + Ammonium + Pyruvate  (cytosol)
   Genes: 1212545.3.1484.peg

3. Alanine Racemase, EC 5.1.1.1
   L-alanine ⇌ D-alanine  (cytosol)
   Genes: 1212545.3.229.peg
   Rhea 20252; KEGG R00401; MetaNetX MNXR95693

4. D-alanine--D-alanine ligase (EC 6.3.2.4)
   2 D-alanine + ATP → ADP + D-Alanyl-D-alanine + H+ + phosphate  (cytosol)
   MetaNetX MNXR614

5. N-Acetyl-L-Aspartate Amidohydrolase, EC 3.5.1.15
   N-acetyl-L-aspartate(2-) + H2O → Acetate + L-aspartate  (cytosol)
   Genes: g.25560.CDS.24
   MetaNetX MNXR101806

6. Argininosuccinate Synthase, EC 6.3.4.5
   L-aspartate + ATP + L-citrulline → AMP + N(omega)-(L-Arginino)succinate + H+ + Diphosphate  (cytosol)
   Genes: 1212545.3.573_23.peg
   Rhea 10935; KEGG R01954; MetaNetX MNXR95949

7. Argininosuccinate Lyase, EC 4.3.2.1
   N(omega)-(L-Arginino)succinate ⇌ L-arginine + Fumarate  (cytosol)
   Genes: 1212545.3.377_25.peg or 1212545.3.574_26.peg
   Rhea 24023; KEGG R01086; MetaNetX MNXR95948

8. L-aspartase, EC 4.3.1.1
   L-aspartate → Fumarate + Ammonium  (cytosol)
   Genes: 1212545.3.peg.2348 or 1212545.3.peg.2424
   Rhea 16604; KEGG R00490; MetaNetX MNXR96099

9. Aspartate Transaminase, EC 2.6.1.1
   2-Oxoglutarate + L-aspartate ⇌ L-glutamate + Oxaloacetate  (cytosol)
   Genes: 1212545.3.352.peg or 1212545.3.760.peg or 1212545.3.858.peg
   Rhea 21827; KEGG R00355; MetaNetX MNXR96079

10. L-Asparagine Amidohydrolase / Cyanoamino Acid Metabolism / Nitrogen Metabolism Ec:3.5.1.1 Ec:3.5.1.38
   L-asparagine + H2O → L-aspartate + Ammonium  (cytosol)
   Genes: 1212545.3.2506_15.peg
   MetaNetX MNXR81754

Subsystem: Alanine and aspartate metabolism